Organism: Streptomyces lasalocidi. Proteins placed by automatic annotation (unreviewed entries).

Sub-pathway: 7,8-diaminononanoate from 8-amino-7-oxononanoate (SAM route)
Step 1 of 1: adenosylmethionine--8-amino-7-oxononanoate transaminase (EC 2.6.1.62). Genes: bioA (E4U91_05290, A0A4U5WDG5)
  (8S)-8-amino-7-oxononanoate + S-adenosyl-L-methionine = S-adenosyl-4-methylsulfanyl-2-oxobutanoate + (7R,8S)-7,8-diammoniononanoate [RHEA:16861]

Sub-pathway: biotin from 7,8-diaminononanoate
Step 1 of 2: dethiobiotin synthase (EC 6.3.3.3). Genes: bioD (E4U91_05295, A0A4U5WTQ7)
  (7R,8S)-7,8-diammoniononanoate + CO2 + ATP = (4R,5S)-dethiobiotin + ADP + phosphate + 3 H(+) [RHEA:15805]
Step 2 of 2: biotin synthase (EC 2.8.1.6). Genes: bioB (E4U91_05285, A0A4U5WD27)
  (4R,5S)-dethiobiotin + (sulfur carrier)-SH + 2 reduced [2Fe-2S]-[ferredoxin] + 2 S-adenosyl-L-methionine = (sulfur carrier)-H + biotin + 2 5'-deoxyadenosine + 2 L-methionine + 2 oxidized [2Fe-2S]-[ferredoxin] [RHEA:22060]

Pathway: biotin biosynthesis (cofactor biosynthesis) in Streptomyces lasalocidi.
